Organism: Durio zibethinus
Source: MapMan bin assignment (PLAZA 5.0)

Genes assigned to this bin (2):
- Duzib132G0410
- Duzib248G0794

MapMan bin: Protein homeostasis > ubiquitin-proteasome system > ubiquitin-fold protein deconjugation > ubiquitin deconjugation > OTU deubiquitinase activities > deubiquitinase (OTU1)
Identifier: 19.2.3.1.2.1
Parent bin: Protein homeostasis > ubiquitin-proteasome system > ubiquitin-fold protein deconjugation > ubiquitin deconjugation > OTU deubiquitinase activities
